Organism: Drosophila persimilis. Proteins placed by automatic annotation (unreviewed entries).

Sub-pathway: 7,8-dihydroneopterin triphosphate from GTP
Step 1 of 1: GTP cyclohydrolase I (EC 3.5.4.16). Genes: Dper\GL10161 (Dper_GL10161, B4H4V0)
  GTP + H2O = 7,8-dihydroneopterin 3'-triphosphate + formate + H(+) [RHEA:17473]

Pathway: 7,8-dihydroneopterin triphosphate biosynthesis (cofactor biosynthesis) in Drosophila persimilis.
